Lysine metabolism in Dorea formicigenerans ERR2221255
Subsystem of AGORA2 Dorea formicigenerans ERR2221255, a genome-scale metabolic model of Dorea formicigenerans ERR2221255, version 2.01. It holds 7 reactions and 6 genes.

1. N-acetyl-L,L-diaminopimelate deacetylase, EC 3.5.1.47
   H2O + N6-Acetyl-LL-2,6-diaminoheptanedioate <-> LL-2,6-Diaminoheptanedioate + Acetate  (cytosol)
   Genes: ERR2221255.contigs.RAST.CDS.2258

2. L,L-diaminopimelate aminotransferase, EC 2.6.1.83
   LL-2,6-Diaminoheptanedioate + 2-Oxoglutarate <-> L-glutamate + H2O + H+ + 2,3,4,5-Tetrahydrodipicolinate  (cytosol)
   Genes: ERR2221255.contigs.RAST.CDS.2057

3. Dihydrodipicolinate reductase (NADPH), reversible, EC 1.3.1.26
   2,3-Dihydrodipicolinate + H+ + NADPH <-> NADP+ + 2,3,4,5-Tetrahydrodipicolinate  (cytosol)

4. diaminopimelate epimerase, EC 5.1.1.7
   LL-2,6-Diaminoheptanedioate <-> meso-2,6-Diaminoheptanedioate  (cytosol)
   Genes: ERR2221255.contigs.RAST.CDS.2058 or ERR2221255.contigs.RAST.CDS.2192

5. diaminopimelate decarboxylase, EC 4.1.1.20
   meso-2,6-Diaminoheptanedioate + H+ -> CO2 + L-lysine  (cytosol)
   Genes: ERR2221255.contigs.RAST.CDS.3350 or ERR2221255.contigs.RAST.CDS.1920

6. dihydrodipicolinate synthase, EC 4.3.3.7
   L-Aspartate 4-semialdehyde + Pyruvate -> 2,3-Dihydrodipicolinate + 2 H2O + H+  (cytosol)

7. L-2-Amino-6-oxopimelate conversion to 2,3,4,5-Tetrahydrodipicolinate (spontaneous)
   L-2-Amino-6-oxopimelate -> H2O + H+ + 2,3,4,5-Tetrahydrodipicolinate  (cytosol)